# ABC transporters - Allomuricauda ruestringensis
KEGG pathway mrs02010
Organism: Allomuricauda ruestringensis (Prokaryotes > Bacteria > Bacteroidota > Flagellimonas)
The steps and any description are KEGG's general ones. This genome's genes are matched to them by orthology.
Class: Environmental Information Processing > Membrane transport

Interactions and regulation (reference wiring, genes placed by orthology)
  Molybdate is linked to Murru_0498 [modF] (relation type not given).
  Lipoprotein is linked to the complex of Murru_0429 [lolD]/Murru_3056 [lolD] + Murru_0428 [lolC_E_F]/Murru_0618 [lolC_E_F]/Murru_1292 [lolC_E_F] (relation type not given).
  Lipopolysaccharide is linked to the complex of Murru_0305 [lptB] + Murru_2243 [lptG] + Murru_3281 [lptF] (relation type not given).
  Phospholipid is linked to the complex of Murru_0436 [mlaF]/Murru_0727 [mlaF] + Murru_0437 [mlaE]/Murru_0726 [mlaE] + Murru_0435 [mlaD]/Murru_2300 [mlaD] (relation type not given).

Genes
  Murru_0498: ABC transporter-related protein [K05776]
  Murru_0435: Mammalian cell entry related domain protein [K02067]
  Murru_2300: Mammalian cell entry related domain protein [K02067]
  Murru_0437: protein of unknown function DUF140 [K02066]
  Murru_0726: protein of unknown function DUF140 [K02066]
  Murru_0436: Phosphonate-transporting ATPase [K02065]
  Murru_0727: Fe(3+)-transporting ATPase [K02065]
  Murru_0428: protein of unknown function DUF214 [K09808]
  Murru_0618: protein of unknown function DUF214 [K09808]
  Murru_1292: protein of unknown function DUF214 [K09808]
  Murru_0429: Phosphonate-transporting ATPase [K09810; EC 7.6.2.-]
  Murru_3056: Phosphonate-transporting ATPase [K09810; EC 7.6.2.-]
  Murru_3281: permease YjgP/YjgQ family protein [K07091]
  Murru_2243: permease YjgP/YjgQ family protein [K11720]
  Murru_0305: Sulfate-transporting ATPase [K06861; EC 7.5.2.5]
  Murru_2815: hypothetical protein [K19341]
  Murru_2816: ABC transporter-related protein [K19340]
  Murru_1011: protein of unknown function DUF214 [K09811]
  Murru_0512: Phosphonate-transporting ATPase [K09812]
  Murru_0089: Xenobiotic-transporting ATPase [K11085; EC 7.5.2.6]
  Murru_3050: Xenobiotic-transporting ATPase [K18889]
  Murru_0478: Xenobiotic-transporting ATPase [K18890]
  Murru_3086: ABC-type bacteriocin transporter [K20344]
